Organism: Phycicoccus elongatus Lp2. Proteins placed by automatic annotation (unreviewed entries).

Sub-pathway: D-glyceraldehyde 3-phosphate and acetaldehyde from 2-deoxy-alpha-D-ribose 1-phosphate
Step 2 of 2: deoxyribose-phosphate aldolase (EC 4.1.2.4). Genes: deoC (BN10_140039, N0DYB9)
  2-deoxy-D-ribose 5-phosphate = D-glyceraldehyde 3-phosphate + acetaldehyde [RHEA:12821]

Pathway: 2-deoxy-D-ribose 1-phosphate degradation (carbohydrate degradation) in Phycicoccus elongatus Lp2.
